Protein modification > phosphorylation > protein kinase (Haspin)
Lupinus albus, MapMan bin assignment (PLAZA 5.0)

Identifier: 18.4.11
Parent bin: Protein modification > phosphorylation

Genes assigned to this bin (1):
- Lalb_Chr18g0046191
